FMN biosynthesis in Cupriavidus pauculus

Class: Cofactor biosynthesis. Proteins placed by automatic annotation (unreviewed entries).

Sub-pathway: FMN from riboflavin (ATP route)
Step 1 of 1: riboflavin kinase (EC 2.7.1.26); FAD synthase (EC 2.7.7.2). Genes: CYJ10_07010 (A0A2N5CGY1), EHF44_08630 (A0A3G8GZB2), FOB72_00895 (A0A5P2GYR5)
  riboflavin + ATP = FMN + ADP + H(+) [RHEA:14357]
  FMN + ATP + H(+) = FAD + diphosphate [RHEA:17237]
